Thymidylate biosynthesis in Acidothermaceae bacterium B102

Genome GCA_033097465.1 (Actinomycetota); 4 of 7 orthologous groups present.

- Dcd, dCTP deaminase (COG0717; EC 3.5.4.13): acdb102_18960 (BEP13585.1, 191 aa)
- Dut, dUTP pyrophosphatase (dUTPase) (COG0756; EC 3.6.1.23): acdb102_45640 (BEP16253.1, 163 aa)
- ThyX, Thymidylate synthase, FAD-dependent (COG1351; EC 2.1.1.148): acdb102_47640 (BEP16453.1, 250 aa)
- Tmk, Thymidylate kinase (COG0125; EC 2.7.4.9): acdb102_11440 (BEP12833.1, 700 aa)
Not found in this genome: NrdD (COG1328), Dut2 (COG4508), ThyA (COG0207)
